Glycine biosynthesis in Legionella beliardensis

Class: Amino-acid biosynthesis. Proteins placed by automatic annotation (unreviewed entries).

Sub-pathway: glycine from L-serine
Step 1 of 1: glycine hydroxymethyltransferase (EC 2.1.2.1). Genes: glyA (NCTC13315_02084, A0A378I4D1)
  (6R)-5,10-methylene-5,6,7,8-tetrahydrofolate + glycine + H2O = (6S)-5,6,7,8-tetrahydrofolate + L-serine [RHEA:15481]
